L-methionine biosynthesis via salvage pathway in Perkinsus chesapeaki

Class: Amino-acid biosynthesis. Proteins placed by automatic annotation (unreviewed entries).

Sub-pathway: L-methionine from S-methyl-5-thio-alpha-D-ribose 1-phosphate
Step 1 of 6: S-methyl-5-thioribose-1-phosphate isomerase (EC 5.3.1.23). Genes: FOL47_009544 (A0A7J6L7Q0)
  5-(methylsulfanyl)-alpha-D-ribose 1-phosphate = 5-(methylsulfanyl)-D-ribulose 1-phosphate [RHEA:19989]
